# altered Notch signaling pathway involving the macromolecules modifying the main players

Organism: Canis lupus familiaris
Source: Rat Genome Database Pathway Ontology annotations
Evidence codes: ISO sequence orthology

An altered Notch signaling pathway due to mutation(s) in the enzymes, macromolecules that act upon the main players. They include proteases, elements of the proteo- and glucosaminoglycan metabolic pathways, ubiquitin ligases, other proteins that modulate availability, sensitivity, endocytosis of ligands/receptors.

Genes annotated directly (2):
- NUMB (NUMB endocytic adaptor protein): ISO PMID:15492044
- PSEN2 (presenilin 2): ISO PMID:16474849

Identifier: PW:0000341
Parent terms: is a altered Notch signaling pathway
